Organism: Vigna angularis
Source: PlantRegMap
Method: promoter motif matches that lie in conserved elements or pass the FunTFBS conservation filter

Targets with a functional binding site (FunTFBS) (1):
Vang1125s00020

Targets with a motif in a conserved element (13):
Vang0002ss01160, Vang0032ss02040, Vang0032ss02370, Vang01g16950, Vang0256s00260, Vang0319s00090, Vang03g04120, Vang03g04690, Vang04g10880, Vang05g06640, Vang0626s00080, Vang0626s00090, Vang07g00460

Regulon: Vang03g08360 targets
